Gut microbiome atlas model msp_0930: Reactions with no subsystem (part 2 of 2)
Organism: unclassified Lachnospiraceae (metagenomic species pangenome msp_0930)
379 reactions.

reaction | equation | compartment | EC | gene rule | PMID
(E)-nonaprenyl-diphosphate:isopentenyl-diphosphatenonaprenyltranstransferase | Isopentenyldiphosphate + Solanesyl diphosphate => PPi + all trans Decaprenyl diphosphate | cytosol | 2.5.1.- | - | -
di-trans,poly-cis-decaprenyl-diphosphate:isopentenyl-diphosphate | Isopentenyldiphosphate + all trans Decaprenyl diphosphate => PPi + Bactoprenyl diphosphate | cytosol | 2.5.1.31 | - | -
murein polymerizing transglycosylase 2 (three linked units) | Undecaprenyl-diphospho-N-acetylmuramoyl--N-acetylglucosamine-L-ala-D-glu-meso-2-6-diaminopimeloyl-D-ala-D-ala + two linked disacharide pentapeptide murein units (uncrosslinked, middle of chain) <=> Bactoprenyl diphosphate + three linked disacharide pentapeptide murein units (uncrosslinked, middle of chain) | cytosol | - | - | -
murein crosslinking transpeptidase 1A:(A2pm->D-ala) (periplasm) | three linked disacharide pentapeptide murein units (uncrosslinked, middle of chain) <=> 2 D-Alanine + three disacharide linked murein units (pentapeptide crosslinked tetrapeptide (A2pm->D-ala) tetrapeptide corsslinked tetrapeptide (A2pm->D-ala)) (middle of chain) | cytosol | - | - | -
murein D,D-carboxypeptidase (murein5px4p) (periplasm) | H2O + two disacharide linked murein units, pentapeptide crosslinked tetrapeptide (A2pm->D-ala) (middle of chain) <=> D-Alanine + two disacharide linked murein units, tetrapeptide corsslinked tetrapeptide (A2pm->D-ala) (middle of chain) | cytosol | 3.4.16.4 | - | -
murein D,D-carboxypeptidase (murein5px4px4p) (periplasm) | H2O + three disacharide linked murein units (pentapeptide crosslinked tetrapeptide (A2pm->D-ala) tetrapeptide corsslinked tetrapeptide (A2pm->D-ala)) (middle of chain) <=> D-Alanine + three disacharide linked murein units (tetrapeptide crosslinked tetrapeptide (A2pm->D-ala) & tetrapeptide corsslinked tetrapeptide (A2pm->D-ala)) (middle of chain) | cytosol | 3.4.16.4 | - | -
murein D,D-carboxypeptidase (murein5p5p) (periplasm) | H2O + two linked disacharide pentapeptide murein units (uncrosslinked, middle of chain) <=> D-Alanine + two linked disacharide pentapeptide and tetrapeptide murein units (uncrosslinked, middle of chain) | cytosol | 3.4.16.4 | - | -
murein D,D-carboxypeptidase (murein5p4p) (periplasm) | H2O + two linked disacharide pentapeptide and tetrapeptide murein units (uncrosslinked, middle of chain) <=> D-Alanine + two linked disacharide tetrapeptide murein units (uncrosslinked, middle of chain) | cytosol | 3.4.16.4 | - | -
murein D,D-carboxypeptidase (murein5p3p) (periplasm) | H2O + two linked disacharide pentapeptide and tripeptide murein units (uncrosslinked, middle of chain) <=> D-Alanine + two linked disacharide tetrapeptide and tripeptide murein units (uncrosslinked, middle of chain) | cytosol | 3.4.16.4 | - | -
murein L,D-carboxypeptidase (murein4p4p) (periplasm) | H2O + two linked disacharide tetrapeptide murein units (uncrosslinked, middle of chain) <=> D-Alanine + two linked disacharide tetrapeptide and tripeptide murein units (uncrosslinked, middle of chain) | cytosol | 3.4.17.13 | - | -
murein L,D-carboxypeptidase (murein4p3p) (periplasm) | H2O + two linked disacharide tetrapeptide and tripeptide murein units (uncrosslinked, middle of chain) <=> D-Alanine + two linked disacharide tripeptide murein units (uncrosslinked, middle of chain) | cytosol | 3.4.17.13 | - | -
D-alanine-poly(phosphoribitol) ligase | 45 ATP + 45 D-Alanine + Prenol-45n teichoic acid => 45 PPi + 45 AMP + Prenol-45n teichoic acid-alanine substituted | cytosol | 6.1.1.13 | - | -
Teichoic acid (D-alanine substituted) export | Prenol-45n teichoic acid-alanine substituted + Peptidoglycan polymer (n-1 subunits) => Undecaprenylphosphate + glycerol teichoic acid (n=45), linked, D-ala substituted | cytosol | 3.6.3.40 | - | -
murein D,D-endopeptidase (murein5px4p) (periplasm) | H2O + two disacharide linked murein units, pentapeptide crosslinked tetrapeptide (A2pm->D-ala) (middle of chain) <=> two linked disacharide pentapeptide and tetrapeptide murein units (uncrosslinked, middle of chain) | cytosol | - | - | -
S-adenosyl-L-methionine:(E)-prop-1-ene-1,2,3-tricarboxylate | S-Adenosyl-L-methionine + trans-Aconitate => S-Adenosyl-homocysteine + (E)-3-(Methoxycarbonyl)pent-2-enedioate | cytosol | 2.1.1.144 | - | -
rxn04866 | NADPH + H+ + GDP-4-keto-6-L-deoxygalactose => NADP + GDP-L-fucose | cytosol | 1.1.1.271 | - | -
L-iditol:NAD+ 2-oxidoreductase | NADH + H+ + L-Sorbose => NAD + L-Iditol | cytosol | 1.1.1.14 | - | -
5'-ribonucleotide phosphohydrolase | H2O + 5'-Ribonucleotide => Phosphate + H+ + Ribonucleoside | cytosol | 3.1.3.5 | - | -
FACOAL140(ISO) | ATP + CoA + H+ + fa1 => PPi + AMP + fa1coa | cytosol | 6.2.1.3 | - | -
FACOAL150(anteiso) | ATP + CoA + H+ + fa4 => PPi + AMP + fa4coa | cytosol | 6.2.1.3 | - | -
FACOAL150(ISO) | ATP + CoA + H+ + fa3 => PPi + AMP + fa3coa | cytosol | 6.2.1.3 | - | -
FACOAL160(ISO) | ATP + CoA + H+ + fa6 => PPi + AMP + fa6coa | cytosol | 6.2.1.3 | - | -
FACOAL170(anteiso) | ATP + CoA + H+ + fa12 => PPi + AMP + fa12coa | cytosol | 6.2.1.3 | - | -
FACOAL170(ISO) | ATP + CoA + H+ + fa11 => PPi + AMP + fa11coa | cytosol | 6.2.1.3 | - | -
Chloride:hydrogen-peroxide oxidoreductase | H2O2 + 2 Cl- + 2 RH <=> 2 H2O + 2 RCl | cytosol | 1.11.1.10 | - | -
Aldehyde:NAD+ oxidoreductase | H2O + NAD + RCHO => NADH + Carboxylic acid + 2 H+ | cytosol | 1.2.1.3 | - | -
Secondary_alcohol:NAD+ oxidoreductase | NADH + H+ + Ketone => NAD + Secondary alcohol | cytosol | 1.1.1.1 | - | -
Orthophosphoric-monoester phosphohydrolase (alkaline optimum) | H2O + Phosphate monoester => Phosphate + Alcohol + H+ | cytosol | 3.1.3.1, 3.1.3.2 | - | -
Carboxylic-ester hydrolase | H2O + Carboxylic ester => Carboxylic acid + Alcohol + H+ | cytosol | 3.1.1.1 | - | -
Dethiobiotin:sulfur sulfurtransferase | 2 S-Adenosyl-L-methionine + S + Dethiobiotin => 2 L-Methionine + BIOT + 2 5'-Deoxyadenosine | cytosol | 2.8.1.6 | - | -
L-Histidinal:NAD+ oxidoreductase | 2 NADH + H+ + L-Histidine => H2O + 2 NAD + L-Histidinal | cytosol | 1.1.1.23 | - | -
2-Lysophosphatidylcholine acylhydrolase | 2 H2O + Lecithin => 2 Carboxylic acid + 2 H+ + Glycerophosphocholine | cytosol | 3.1.1.5 | - | -
(S)-2-Hydroxy-acid:oxygen 2-oxidoreductase | O2 + (S)-2-Hydroxyacid => H2O2 + 2-Oxo acid | cytosol | 1.1.3.15 | - | -
rxn05778 | NADH + NH3 + 2-Oxo acid => H2O + NAD + alpha-Amino acid | cytosol | 1.4.1.1, 1.4.1.2, 1.4.1.3, 1.4.1.4, 1.4.1.5, 1.4.1.7, 1.4.1.8, 1.4.1.9, 1.4.1.10, 1.4.1.12, 1.4.1.15, 1.4.1.19, 1.4.1.20 | - | -
rxn05779 | NADPH + NH3 + 2-Oxo acid => H2O + NADP + alpha-Amino acid | cytosol | 1.4.1.1, 1.4.1.2, 1.4.1.3, 1.4.1.4, 1.4.1.5, 1.4.1.7, 1.4.1.8, 1.4.1.9, 1.4.1.10, 1.4.1.12, 1.4.1.15, 1.4.1.19, 1.4.1.20 | - | -
acyl-[acyl-carrier-protein]:NAD+ oxidoreductase | NADH + H+ + trans-2,3-Dehydroacyl-[acyl-carrier protein] => NAD + Acyl-[acyl-carrier protein] | cytosol | 1.3.1.9 | - | -
NADH:ubiquinone oxidoreductase | NADH + H+ + Q => NAD + QH2 | cytosol | 1.6.5.3 | - | -
1-Haloalkane halidohydrolase | H2O + 1-Haloalkane <=> H+ + 1-Alcohol + Halide | cytosol | 3.8.1.5 | - | -
rxn06285 | S-Adenosyl-L-methionine + DNA adenine => S-Adenosyl-homocysteine + H+ + DNA 6-methylaminopurine | cytosol | 2.1.1.72 | - | -
tRNA-uridine uracilmutase | tRNA uridine => tRNA pseudouridine | cytosol | 5.4.99.12 | - | -
alpha-L-fucoside fucohydrolase | H2O + alpha-L-Fucoside => Alcohol + L-Fucose | cytosol | 3.2.1.51 | - | -
tRNA-guanine:queuine tRNA-ribosyltransferase | Base Q + tRNA guanine => H+ + Guanine + tRNA queuine | cytosol | 2.4.2.29 | - | -
Monoamide of a dicarboxylic acid amidohydrolase | H2O + Monoamide of a dicarboxylic acid => NH3 + Dicarboxylate | cytosol | 3.5.1.3 | - | -
S-(2-Hydroxyacyl)glutathione hydrolase | H2O + S-(2-Hydroxyacyl)glutathione => GSH + 2-Hydroxy carboxylate | cytosol | 3.1.2.6 | - | -
arsenate reductase | 2 GSH + 2 H+ + Arsenate <=> H2O + Oxidized glutathione + Arsenite | cytosol | 1.20.4.1 | - | -
Cyanoglycoside glucohydrolase | H2O + Cyanoglycoside => D-Glucose + Cyanohydrin | cytosol | 3.2.1.21 | - | -
rxn06889 | cis-3-Chloro-2-propene-1-ol => 2 H+ + cis-3-Chloroallyl aldehyde | cytosol | 1.1.1.1 | - | -
rubredoxin:superoxide oxidoreductase | 2 H+ + O2- + Reduced rubredoxin <=> H2O2 + Oxidized rubredoxin | cytosol | 1.15.1.2 | - | -
rxn07056 | H2O + Amide => NH3 + Carboxylic acid | cytosol | 3.5.1.1, 3.5.1.2, 3.5.1.3, 3.5.1.4, 3.5.1.5, 3.5.1.6, 3.5.1.12, 3.5.1.19, 3.5.1.20, 3.5.1.29, 3.5.1.30, 3.5.1.35, 3.5.1.38, 3.5.1.42, 3.5.1.43, 3.5.1.44 | - | -
FAD AMP-lyase (cyclic-FMN-forming) | AMP + Riboflavin cyclic-4',5'-phosphate => FAD | cytosol | 4.6.1.15 | - | -
rxn07846 | 2 GTP <=> 2 PPi + cdiGMP | cytosol | 4.6.1.- | - | -
3-oxoacyl-[acyl-carrier-protein] reductase (n-C12:1) | NADPH + H+ + 3-oxo-cis-dodec-5-enoyl-[acyl-carrier protein] => NADP + (R)-3-hydroxy-cis-dodec-5-enoyl-[acyl-carrier protein] | cytosol | 1.1.1.100 | - | -
3-oxoacyl-[acyl-carrier-protein] reductase (n-C14:1) | NADPH + H+ + 3-oxo-cis-myristol-7-eoyl-[acyl-carrier protein] => NADP + (R)-3-hydroxy-cis-myristol-7-eoyl-[acyl-carrier protein] | cytosol | 1.1.1.100 | - | -
3-oxoacyl-[acyl-carrier-protein] reductase (n-C16:1) | NADPH + H+ + 3-oxo-cis-palm-9-eoyl-[acyl-carrier protein] => NADP + (R)-3-hydroxy-cis-palm-9-eoyl-[acyl-carrier protein] | cytosol | 1.1.1.100 | - | -
3-oxoacyl-[acyl-carrier-protein] reductase (n-C18:0) | NADPH + H+ + 3-Oxooctadecanoyl-[acyl-carrier protein] => NADP + R-3-Hydroxyoctadecanoyl-acyl-carrierprotein- | cytosol | 1.1.1.100 | - | -
3-oxoacyl-[acyl-carrier-protein] reductase (n-C18:1) | NADPH + H+ + 3-oxo-cis-vacc-11-enoyl-[acyl-carrier protein] => NADP + (R)-3-hydroxy-cis-vacc-11-enoyl-[acyl-carrier protein] | cytosol | 1.1.1.100 | - | -
3-oxoacyl-[acyl-carrier-protein] reductase (n-C4:0) | NADPH + H+ + Acetoacetyl-ACP => NADP + (R)-3-Hydroxyacyl-[acyl-carrier protein] | cytosol | 1.1.1.100 | - | -
Arbutin 6-phosphate glucohydrolase | H2O + Arbutin-6P => D-glucose-6-phosphate + Quinol | cytosol | 3.2.1.86 | - | -
Biotin synthase | S-Adenosyl-L-methionine + S + Dethiobiotin => L-Methionine + H+ + BIOT + 5'-Deoxyadenosine | cytosol | 2.8.1.6 | - | -
diacylglycerol kinase (n-C12:0) | ATP + 1,2-Diacyl-sn-glycerol didodecanoyl => ADP + 1,2-didodecanoyl-sn-glycerol 3-phosphate | cytosol | 2.7.1.107 | - | -
diacylglycerol kinase (n-C14:0) | ATP + 1,2-Diacyl-sn-glycerol ditetradecanoyl => ADP + 1,2-ditetradecanoyl-sn-glycerol 3-phosphate | cytosol | 2.7.1.107 | - | -
diacylglycerol kinase (n-C14:1) | ATP + 1,2-Diacyl-sn-glycerol ditetradec-7-enoyl => ADP + 1,2-ditetradec-7-enoyl-sn-glycerol 3-phosphate | cytosol | 2.7.1.107 | - | -
diacylglycerol kinase (n-C16:0) | ATP + 1,2-Diacyl-sn-glycerol dihexadecanoyl => ADP + 1,2-dihexadecanoyl-sn-glycerol 3-phosphate | cytosol | 2.7.1.107 | - | -
diacylglycerol kinase (n-C16:1) | ATP + 1,2-Diacyl-sn-glycerol dihexadec-9-enoyl => ADP + 1,2-dihexadec-9-enoyl-sn-glycerol 3-phosphate | cytosol | 2.7.1.107 | - | -
diacylglycerol kinase (n-C18:0) | ATP + 1,2-Diacyl-sn-glycerol dioctadecanoyl => ADP + 1,2-dioctadecanoyl-sn-glycerol 3-phosphate | cytosol | 2.7.1.107 | - | -
diacylglycerol kinase (n-C18:1) | ATP + 1,2-Diacyl-sn-glycerol dioctadec-11-enoyl => ADP + 1,2-dioctadec-11-enoyl-sn-glycerol 3-phosphate | cytosol | 2.7.1.107 | - | -
enoyl-[acyl-carrier-protein] reductase (NADH) (n-C12:1) | NADH + H+ + trans-3-cis-5-dodecenoyl-[acyl-carrier protein] => NAD + cis-dodec-5-enoyl-[acyl-carrier protein] | cytosol | 1.3.1.9 | - | -
enoyl-[acyl-carrier-protein] reductase (NADH) (n-C14:1) | NADH + H+ + trans-3-cis-7-myristoleoyl-[acyl-carrier protein] => NAD + Tetradecenoyl-ACP | cytosol | 1.3.1.9 | - | -
fatty-acyl-ACP hydrolase | H2O + Tetradecenoyl-ACP => H+ + ACP + tetradecenoate | cytosol | 3.1.2.14 | - | -
enoyl-[acyl-carrier-protein] reductase (NADH) (n-C16:1) | NADH + H+ + trans-3-cis-9-palmitoleoyl-[acyl-carrier protein] => NAD + Hexadecenoyl-ACP | cytosol | 1.3.1.9 | - | -
fatty-acyl-ACP hydrolase | H2O + Hexadecenoyl-ACP => H+ + ACP + hexadecenoate | cytosol | 3.1.2.14 | - | -
enoyl-[acyl-carrier-protein] reductase (NADH) (n-C18:0) | NADH + H+ + trans-octadec-2-enoyl-[acyl-carrier protein] => NAD + Octadecanoyl-ACP | cytosol | 1.3.1.9 | - | -
enoyl-[acyl-carrier-protein] reductase (NADH) (n-C18:1) | NADH + H+ + trans-3-cis-11-vacceoyl-[acyl-carrier protein] => NAD + Octadecenoyl-ACP | cytosol | 1.3.1.9 | - | -
fatty-acyl-ACP hydrolase | H2O + Octadecenoyl-ACP => H+ + ACP + octadecenoate | cytosol | 3.1.2.14 | - | -
fatty-acid-CoA ligase (decanoate transport via vectoral Co-A coupling) | ATP + CoA + H+ + Decanoate => PPi + AMP + Decanoyl-CoA | cytosol | 6.2.1.3 | - | -
fatty-acid-CoA ligase (hexanoate transport via vectoral Co-A coupling) | ATP + CoA + H+ + Hexanoate => PPi + AMP + Hexanoyl-CoA | cytosol | 6.2.1.3 | - | -
fatty-acid-CoA ligase (octanoate transport via vectoral Co-A coupling) | ATP + CoA + H+ + octanoate => PPi + AMP + Octanoyl-CoA | cytosol | 6.2.1.3 | - | -
aldose-1-epimerase | beta D-Galactose <=> Galactose | cytosol | 5.1.3.3 | - | -
Glycerophosphodiester phosphodiesterase (Glycerophosphoserine) | H2O + Glycerophosphoserine => L-Serine + Glycerol-3-phosphate | cytosol | 3.1.4.46 | - | -
Lysophospholipase L1 (2-acylglycerophosphoethanolamine, n-C12:0) (periplasm) | H2O + 1-Acyl-sn-glycero-3-phosphoethanolamine dodecanoyl => H+ + Glycerophosphoethanolamine + ddca | cytosol | 3.1.1.5 | - | -
Lysophospholipase L1 (2-acylglycerophosphoethanolamine, n-C14:0) (periplasm) | H2O + 1-Acyl-sn-glycero-3-phosphoethanolamine tetradecanoyl => H+ + Glycerophosphoethanolamine + Myristic acid | cytosol | 3.1.1.5 | - | -
Lysophospholipase L1 (2-acylglycerophosphoethanolamine, n-C14:1) (periplasm) | H2O + 1-Acyl-sn-glycero-3-phosphoethanolamine tetradec-7-enoyl => H+ + Glycerophosphoethanolamine + tetradecenoate | cytosol | 3.1.1.5 | - | -
Lysophospholipase L1 (2-acylglycerophosphoethanolamine, n-C16:0) (periplasm) | H2O + 1-Acyl-sn-glycero-3-phosphoethanolamine hexadecanoyl => H+ + Palmitate + Glycerophosphoethanolamine | cytosol | 3.1.1.5 | - | -
Lysophospholipase L1 (2-acylglycerophosphoethanolamine, n-C16:1) (periplasm) | H2O + 1-Acyl-sn-glycero-3-phosphoethanolamine hexadec-9-enoyl => H+ + Glycerophosphoethanolamine + hexadecenoate | cytosol | 3.1.1.5 | - | -
Lysophospholipase L1 (2-acylglycerophosphoethanolamine, n-C18:0) (periplasm) | H2O + H+ + L-2-Lysophosphatidylethanolamine => Glycerophosphoethanolamine + ocdca | cytosol | 3.1.1.5 | - | -
Lysophospholipase L1 (2-acylglycerophosphoethanolamine, n-C18:1) (periplasm) | H2O + L-2-Lysophosphatidylethanolamine => H+ + Glycerophosphoethanolamine + octadecenoate | cytosol | 3.1.1.5 | - | -
Lysophospholipase L1 (2-acylglycerophosphoglycerol, n-C12:0) (periplasm) | H2O + 1-Acyl-sn-glycero-3-phosphoglycerol dodecanoyl => H+ + ddca + Glycerophosphoglycerol | cytosol | 3.1.1.5 | - | -
Glycerophosphodiester phosphodiesterase (Glycerophosphoglycerol) | H2O + Glycerophosphoglycerol => Glycerol-3-phosphate + Glycerol | cytosol | 3.1.4.46 | - | -
Lysophospholipase L1 (2-acylglycerophosphoglycerol, n-C14:0) (periplasm) | H2O + 1-Acyl-sn-glycero-3-phosphoglycerol tetradecanoyl => H+ + Glycerophosphoglycerol + Myristic acid | cytosol | 3.1.1.5 | - | -
Lysophospholipase L1 (2-acylglycerophosphoglycerol, n-C14:1) (periplasm) | H2O + 1-Acyl-sn-glycero-3-phosphoglycerol tetradec-7-enoyl => H+ + Glycerophosphoglycerol + tetradecenoate | cytosol | 3.1.1.5 | - | -
Lysophospholipase L1 (2-acylglycerophosphoglycerol, n-C16:0) (periplasm) | H2O + 1-Acyl-sn-glycero-3-phosphoglycerol hexadecanoyl => H+ + Palmitate + Glycerophosphoglycerol | cytosol | 3.1.1.5 | - | -
Lysophospholipase L1 (2-acylglycerophosphoglycerol, n-C16:1) (periplasm) | H2O + 1-Acyl-sn-glycero-3-phosphoglycerol hexadec-9-enoyl => H+ + Glycerophosphoglycerol + hexadecenoate | cytosol | 3.1.1.5 | - | -
Lysophospholipase L1 (2-acylglycerophosphoglycerol, n-C18:0) (periplasm) | H2O + 1-Acyl-sn-glycero-3-phosphoglycerol octadecanoyl => H+ + ocdca + Glycerophosphoglycerol | cytosol | 3.1.1.5 | - | -
Lysophospholipase L1 (2-acylglycerophosphoglycerol, n-C18:1) (periplasm) | H2O + 1-Acyl-sn-glycero-3-phosphoglycerol octadec-11-enoyl => H+ + Glycerophosphoglycerol + octadecenoate | cytosol | 3.1.1.5 | - | -
Lysophospholipase L2 (2-acylglycerophosphotidate, n-C12:0) | H2O + 2-dodecanoyl-sn-glycerol 3-phosphate => H+ + Glycerol-3-phosphate + ddca | cytosol | 3.1.1.5 | - | -
Lysophospholipase L2 (2-acylglycerophosphotidate, n-C14:0) | H2O + 2-tetradecanoyl-sn-glycerol 3-phosphate => H+ + Glycerol-3-phosphate + Myristic acid | cytosol | 3.1.1.5 | - | -
Lysophospholipase L2 (2-acylglycerophosphotidate, n-C14:1) | H2O + 2-tetradec-7-enoyl-sn-glycerol 3-phosphate => H+ + Glycerol-3-phosphate + tetradecenoate | cytosol | 3.1.1.5 | - | -
Lysophospholipase L2 (2-acylglycerophosphotidate, n-C16:0) | H2O + 2-hexadecanoyl-sn-glycerol 3-phosphate => H+ + Glycerol-3-phosphate + Palmitate | cytosol | 3.1.1.5 | - | -
Lysophospholipase L2 (2-acylglycerophosphotidate, n-C16:1) | H2O + 2-hexadec-9-enoyl-sn-glycerol 3-phosphate => H+ + Glycerol-3-phosphate + hexadecenoate | cytosol | 3.1.1.5 | - | -
Lysophospholipase L2 (2-acylglycerophosphotidate, n-C18:0) | H2O + 2-octadecanoyl-sn-glycerol 3-phosphate => H+ + Glycerol-3-phosphate + ocdca | cytosol | 3.1.1.5 | - | -
Lysophospholipase L2 (2-acylglycerophosphotidate, n-C18:1) | H2O + 2-octadec-11-enoyl-sn-glycerol 3-phosphate => H+ + Glycerol-3-phosphate + octadecenoate | cytosol | 3.1.1.5 | - | -
Lysophospholipase L2 (2-acylglycerophosphoethanolamine, n-C12:0) | H2O + 2-Acyl-sn-glycero-3-phosphoethanolamine dodecanoyl => H+ + Glycerophosphoethanolamine + ddca | cytosol | 3.1.1.5 | - | -
Lysophospholipase L2 (2-acylglycerophosphoethanolamine, n-C14:0) | H2O + 2-Acyl-sn-glycero-3-phosphoethanolamine tetradecanoyl => H+ + Glycerophosphoethanolamine + Myristic acid | cytosol | 3.1.1.5 | - | -
Lysophospholipase L2 (2-acylglycerophosphoethanolamine, n-C14:1) | H2O + 2-Acyl-sn-glycero-3-phosphoethanolamine tetradec-7-enoyl => H+ + Glycerophosphoethanolamine + tetradecenoate | cytosol | 3.1.1.5 | - | -
Lysophospholipase L2 (2-acylglycerophosphoethanolamine, n-C16:0) | H2O + 2-Acyl-sn-glycero-3-phosphoethanolamine (n-C16:0) => H+ + Palmitate + Glycerophosphoethanolamine | cytosol | 3.1.1.5 | - | -
Lysophospholipase L2 (2-acylglycerophosphoethanolamine, n-C16:1) | H2O + 2-Acyl-sn-glycero-3-phosphoethanolamine hexadec-9-enoyl => H+ + Glycerophosphoethanolamine + hexadecenoate | cytosol | 3.1.1.5 | - | -
Lysophospholipase L2 (2-acylglycerophosphoethanolamine, n-C18:0) | H2O + 2-Acyl-sn-glycero-3-phosphoethanolamine (n-C18:0) => H+ + Glycerophosphoethanolamine + ocdca | cytosol | 3.1.1.5 | - | -
Lysophospholipase L2 (2-acylglycerophosphoethanolamine, n-C18:1) | H2O + 2-Acyl-sn-glycero-3-phosphoethanolamine octadec-11-enoyl => H+ + Glycerophosphoethanolamine + octadecenoate | cytosol | 3.1.1.5 | - | -
Lysophospholipase L2 (2-acylglycerophosphoglycerol, n-C12:0) | H2O + 2-Acyl-sn-glycero-3-phosphoglycerol dodecanoyl => H+ + ddca + Glycerophosphoglycerol | cytosol | 3.1.1.5 | - | -
Lysophospholipase L2 (2-acylglycerophosphoglycerol, n-C14:0) | H2O + 2-Acyl-sn-glycero-3-phosphoglycerol tetradecanoyl => H+ + Glycerophosphoglycerol + Myristic acid | cytosol | 3.1.1.5 | - | -
Lysophospholipase L2 (2-acylglycerophosphoglycerol, n-C14:1) | H2O + 2-Acyl-sn-glycero-3-phosphoglycerol tetradec-7-enoyl => H+ + Glycerophosphoglycerol + tetradecenoate | cytosol | 3.1.1.5 | - | -
Lysophospholipase L2 (2-acylglycerophosphoglycerol, n-C16:0) | H2O + 2-Acyl-sn-glycero-3-phosphoglycerol hexadecanoyl => H+ + Palmitate + Glycerophosphoglycerol | cytosol | 3.1.1.5 | - | -
Lysophospholipase L2 (2-acylglycerophosphoglycerol, n-C16:1) | H2O + 2-Acyl-sn-glycero-3-phosphoglycerol hexadec-9-enoyl => H+ + Glycerophosphoglycerol + hexadecenoate | cytosol | 3.1.1.5 | - | -
Lysophospholipase L2 (2-acylglycerophosphoglycerol, n-C18:0) | H2O + 2-Acyl-sn-glycero-3-phosphoglycerol octadecanoyl => H+ + ocdca + Glycerophosphoglycerol | cytosol | 3.1.1.5 | - | -
Lysophospholipase L2 (2-acylglycerophosphoglycerol, n-C18:1) | H2O + 2-Acyl-sn-glycero-3-phosphoglycerol octadec-11-enoyl => H+ + Glycerophosphoglycerol + octadecenoate | cytosol | 3.1.1.5 | - | -
Lysyl-tRNA synthetase | ATP + L-Lysine + H+ + tRNA(Lys) => PPi + AMP + L-Lysine-tRNA (Lys) | cytosol | 6.1.1.6 | - | -
murein L,D-carboxypeptidase (murein5px4p) (periplasm) | H2O + two disacharide linked murein units, pentapeptide crosslinked tetrapeptide (A2pm->D-ala) (middle of chain) <=> Ala-Ala + two disacharide linked murein units, tripeptide crosslinked tetrapeptide (A2pm->D-ala) (middle of chain) | cytosol | 3.4.17.13 | - | -
murein L,D-carboxypeptidase (murein5p5p) (periplasm) | H2O + two linked disacharide pentapeptide murein units (uncrosslinked, middle of chain) <=> Ala-Ala + two linked disacharide pentapeptide and tripeptide murein units (uncrosslinked, middle of chain) | cytosol | 3.4.17.13 | - | -
murein L,D-carboxypeptidase (murein5px3p) (periplasm) | H2O + two disacharide linked murein units, pentapeptide corsslinked tripeptide (A2pm->A2pm) (middle of chain) <=> Ala-Ala + two disacharide linked murein units, tripeptide crosslinked tripeptide (A2pm->A2pm) (middle of chain) | cytosol | 3.4.17.13 | - | -
5'-nucleotidase (dIMP) | H2O + dIMP => Phosphate + H+ + Deoxyinosine | cytosol | 3.1.3.5 | - | -
Nucleoside triphosphate tripolyhydrolase | H2O + GTP => H+ + Guanosine + Triphosphate | cytosol | 3.1.5.1 | - | -
polyphosphate kinase | ATP + Phosphate + H+ <=> ADP + PPi | cytosol | 2.7.4.1 | - | -
Sulfate adenyltransferase | H2O + ATP + GTP + Sulfate => Phosphate + PPi + GDP + APS | cytosol | 2.7.7.4 | - | -
UDP-N-acetyl-D-glucosamine pyrophosphohydrolase (periplasm) | H2O + UDP-N-acetylglucosamine => UMP + N-Acetyl-D-glucosamine1-phosphate | cytosol | 3.6.1.45 | - | -
N-acetyl-D-glucosamine 1-phosphatase (periplasm) | H2O + N-Acetyl-D-glucosamine1-phosphate => Phosphate + H+ + N-Acetyl-D-glucosamine | cytosol | 3.1.3.10 | - | -
UDPgalactose pyrophosphohydrolase | H2O + UDP-galactose => UMP + D-Galactose 1-phosphate | cytosol | 3.6.1.45 | - | -
D-galactose 1-phosphatase | H2O + D-Galactose 1-phosphate => Phosphate + H+ + Galactose | cytosol | 3.1.3.10 | - | -
UDP-D-glucuronate pyrophosphohydrolase (periplasm) | H2O + UDPglucuronate => UMP + D-Glucuronate 1-phosphate | cytosol | 3.6.1.45 | - | -
L-sorbitol dehydrogenase (L-sorbose-producing) | NADH + H+ + L-Sorbose => NAD + D-Gulitol | cytosol | 1.1.1.14 | - | -
1,4-alpha-glucan branching enzyme | Amylose <=> Glycogen | cytosol | 2.4.1.18 | - | -
cpd00155 phosphorylase | Phosphate + H+ + Glycogen <=> Glucose-1-phosphate + glycogen(n-1) | cytosol | 2.4.1.1 | - | -
glycogen phosphorylase | Phosphate + H+ + branching glycogen <=> Glucose-1-phosphate + glycogen(n-1)branch | cytosol | 2.4.1.1 | - | -
glycogen synthase (ADPGlc) | ADPglucose + glycogen(n-1) <=> ADP + Glycogen | cytosol | 2.4.1.21 | - | -
1,4-alpha-glucan branching enzyme (glycogen -> bglycogen) | Glycogen <=> branching glycogen | cytosol | 2.4.1.18 | - | -
glutamate-5-semialdehyde dehydrogenase | NADH + L-Glutamyl 5-phosphate <=> NAD + Phosphate + L-Glutamate5-semialdehyde | cytosol | 1.2.1.41 | - | -
fatty-acid--CoA ligase (n-C26:0), peroxisomal | ATP + CoA + H+ + hexacosanoate => PPi + AMP + Hexacosanoyl-CoA | cytosol | 6.2.1.3 | - | -
fatty-acid--CoA ligase (n-C24:0), peroxisomal | ATP + CoA + H+ + tetracosanoate => PPi + AMP + Lignoceroyl-CoA | cytosol | 6.2.1.3 | - | -
fatty-acyl-ACP hydrolase | H2O + Octadecynoyl-ACP => H+ + ACP + octadecynoate | cytosol | 3.1.2.14 | - | -
fatty-acid--CoA ligase (octadecynoate) | ATP + CoA + H+ + octadecynoate => PPi + AMP + Octadecynoyl-CoA | cytosol | 6.2.1.3 | - | -
biotin synthase | S + Dethiobiotin => 2 H+ + BIOT | cytosol | 2.8.1.6 | - | -
4-amino-5-hydroxymethyl-2-methylpyrimidine synthetase | AIR => Phosphate + Glycolaldehyde + Toxopyrimidine | cytosol | - | - | -
dihydroxy-acid dehydratase (2,3-dihydroxy-3-methylpentanoate) | 2,3-Dihydroxy-3-methylvalerate => H2O + (R)-2-Oxo-3-methylpentanoate | cytosol | 4.2.1.9 | - | -
alpha-amylase | Starch <=> Dextrin | cytosol | 3.2.1.1 | - | -
alpha-N-arabinofuranosidase | 2 H2O + Arabinan <=> 3 L-Arabinose | cytosol | 3.2.1.55 | - | -
Salicin 6-phosphate glucohydrolase | H2O + Salicin-6P => D-glucose-6-phosphate + Saligenin | cytosol | 3.2.1.86 | - | -
xylan 1,4-beta-xylosidase | H2O + 1,4-beta-D-Xylan <=> Xylose | cytosol | 3.2.1.37 | - | -
fatty-acid--CoA ligase (Iso-C16:1) | ATP + CoA + Fatty acid (Iso-C16:1) => PPi + AMP + Iso-C16:1 CoA | cytosol | 6.2.1.3 | - | -
fatty-acid--CoA ligase (anteiso-C17:1) | ATP + CoA + Fatty acid (Anteiso-C17:1) => PPi + AMP + Anteiso-C17:1 CoA | cytosol | 6.2.1.3 | - | -
fatty-acid--CoA ligase (Iso-C17:1) | ATP + CoA + Fatty acid (Iso-C17:1) => PPi + AMP + Iso-C17:1 CoA | cytosol | 6.2.1.3 | - | -
dCMP deaminase (CMP) | H2O + CMP + H+ => NH3 + UMP | cytosol | 3.5.4.12 | - | -
NAD kinase (GTP) | NAD + GTP => NADP + GDP | cytosol | 2.7.1.23 | - | -
NAD kinase (dGTP) | NAD + dGTP => NADP + dGDP | cytosol | 2.7.1.23 | - | -
NAD kinase (dTTP) | NAD + TTP => NADP + dTDP | cytosol | 2.7.1.23 | - | -
cob(I)alamin adenosyltransferase | H2O + ATP + Cbl <=> Phosphate + PPi + Calomide | cytosol | 2.5.1.17 | - | -
CDP-glycerol:poly(glycerophosphate) glycerophosphotransferase | 45 CDPglycerol + N-Acetyl-beta-D-mannosaminyl-1,4-N-acetyl-D- glucosaminyldiphosphoundecaprenol => 45 CMP + Prenol-45n teichoic acid | cytosol | 2.7.8.12 | - | -
Teichoic acid (unsubstituted) export | Prenol-45n teichoic acid + Peptidoglycan polymer (n-1 subunits) => Undecaprenylphosphate + glycerol teichoic acid (n=45), linked, unsubstituted | cytosol | 3.6.3.40 | - | -
isoheptadecanoyl-Diacylglycerol kinase | ATP + 1,2-Diisoheptadecanoyl-sn-glycerol => ADP + 1,2-diisoheptadecanoyl-sn-glycerol 3-phosphate | cytosol | 2.7.1.107 | - | -
anteisoheptadecanoyl-Diacylglycerol kinase | ATP + 1,2-Dianteisoheptadecanoyl-sn-glycerol => ADP + 1,2-dianteisoheptadecanoyl-sn-glycerol 3-phosphate | cytosol | 2.7.1.107 | - | -
isotetradecanoyl-Diacylglycerol kinase | ATP + 1,2-Diisotetradecanoyl-sn-glycerol => ADP + 1,2-diisotetradecanoyl-sn-glycerol 3-phosphate | cytosol | 2.7.1.107 | - | -
isopentadecanoyl-Diacylglycerol kinase | ATP + 1,2-Diisopentadecanoyl-sn-glycerol => ADP + 1,2-diisopentadecanoyl-sn-glycerol 3-phosphate | cytosol | 2.7.1.107 | - | -
anteisopentadecanoyl-Diacylglycerol kinase | ATP + 1,2-Dianteisopentadecanoyl-sn-glycerol => ADP + 1,2-dianteisopentadecanoyl-sn-glycerol 3-phosphate | cytosol | 2.7.1.107 | - | -
isohexadecanoyl-Diacylglycerol kinase | ATP + 1,2-Diisohexadecanoyl-sn-glycerol => ADP + 1,2-diisohexadecanoyl-sn-glycerol 3-phosphate | cytosol | 2.7.1.107 | - | -
palmitoyl-lipoteichoic acid synthesis (n=24), linked, unsubstituted | 24 CDPglycerol + Diglucosyl-1,2 dipalmitoylglycerol => 24 CMP + Palmitoyllipoteichoic acid (n=24), linked, unsubstituted | cytosol | 2.7.8.12 | - | -
myristoyl-lipoteichoic acid synthesis (n=24), linked, unsubstituted | 24 CDPglycerol + Diglucosyl-1,2 dimyristoylglycerol => 24 CMP + Myristoyllipoteichoic acid (n=24), linked, unsubstituted | cytosol | 2.7.8.12 | - | -
stearoyl-lipoteichoic acid synthesis (n=24), linked, unsubstituted | 24 CDPglycerol + Diglucosyl-1,2 distearoylglycerol => 24 CMP + Stearoyllipoteichoic acid (n=24), linked, unsubstituted | cytosol | 2.7.8.12 | - | -
isoheptadecanoyl-lipoteichoic acid synthesis (n=24), linked, unsubstituted | 24 CDPglycerol + Diglucosyl-1,2 diisoheptadecanoylglycerol => 24 CMP + Isoheptadecanoyllipoteichoic acid (n=24), linked, unsubstituted | cytosol | 2.7.8.12 | - | -
anteisoheptadecanoyl-lipoteichoic acid synthesis (n=24), linked, unsubstituted | 24 CDPglycerol + Diglucosyl-1,2 dianteisoheptadecanoylglycerol => 24 CMP + Anteisoheptadecanoyllipoteichoic acid (n=24), linked, unsubstituted | cytosol | 2.7.8.12 | - | -
isotetradecanoyl-lipoteichoic acid synthesis (n=24), linked, unsubstituted | 24 CDPglycerol + Diglucosyl-1,2 diisotetradecanoylglycerol => 24 CMP + Isotetradecanoyllipoteichoic acid (n=24), linked, unsubstituted | cytosol | 2.7.8.12 | - | -
isopentadecanoyl-lipoteichoic acid synthesis (n=24), linked, unsubstituted | 24 CDPglycerol + Diglucosyl-1,2 diisopentadecanoylglycerol => 24 CMP + Isopentadecanoyllipoteichoic acid (n=24), linked, unsubstituted | cytosol | 2.7.8.12 | - | -
anteisopentadecanoyl-lipoteichoic acid synthesis (n=24), linked, unsubstituted | 24 CDPglycerol + Diglucosyl-1,2 dianteisopentadecanoylglycerol => 24 CMP + Anteisopentadecanoyllipoteichoic acid (n=24), linked, unsubstituted | cytosol | 2.7.8.12 | - | -
isohexadecanoyl-lipoteichoic acid synthesis (n=24), linked, unsubstituted | 24 CDPglycerol + Diglucosyl-1,2 diisohexadecanoylglycerol => 24 CMP + Isohexadecanoyllipoteichoic acid (n=24), linked, unsubstituted | cytosol | 2.7.8.12 | - | -
fatty-acid--CoA ligase (Iso-C14:0) | ATP + CoA + H+ + fa1 => PPi + AMP + Iso-C14:0 CoA | cytosol | 6.2.1.3 | - | -
fatty-acid--CoA ligase (anteiso-C15:0) | ATP + CoA + H+ + fa4 => PPi + AMP + Anteiso-C15:0 CoA | cytosol | 6.2.1.3 | - | -
fatty-acid--CoA ligase (Iso-C15:0) | ATP + CoA + H+ + fa3 => PPi + AMP + Iso-C15:0 CoA | cytosol | 6.2.1.3 | - | -
fatty-acid--CoA ligase (Iso-C16:0) | ATP + CoA + H+ + fa6 => PPi + AMP + Iso-C16:0 CoA | cytosol | 6.2.1.3 | - | -
fatty-acid--CoA ligase (anteiso-C17:0) | ATP + CoA + H+ + fa12 => PPi + AMP + Anteiso-C17:0 CoA | cytosol | 6.2.1.3 | - | -
fatty-acid--CoA ligase (Iso-C17:0) | ATP + CoA + H+ + fa11 => PPi + AMP + Iso-C17:0 CoA | cytosol | 6.2.1.3 | - | -
S-Adenosyl-L-methionine:tRNA (uracil-5-)-methyltransferase | S-Adenosyl-L-methionine + tRNA uridine => S-Adenosyl-homocysteine + H+ + tRNA containing thymine | cytosol | 2.1.1.35 | - | -
S-Adenosyl-L-methionine:tRNA (guanine-N1-)-methyltransferase | S-Adenosyl-L-methionine + tRNA guanine => S-Adenosyl-homocysteine + H+ + tRNA containing N1-methylguanine | cytosol | 2.1.1.31 | - | -
S-Adenosyl-L-methionine:tRNA (guanine-N7-)-methyltransferase | S-Adenosyl-L-methionine + tRNA guanine => S-Adenosyl-homocysteine + tRNA containing N7-methylguanine | cytosol | 2.1.1.33 | - | -
rxn11599 | H2O + Penicillin G => H+ + Benzylpenicilloic acid | cytosol | 3.5.2.6 | - | -
S-Adenosyl-L-methionine:tRNA (uracil-5-)-methyltransferase | S-Adenosyl-L-methionine + tRNA UpsiC => S-Adenosyl-homocysteine + H+ + tRNA TpsiC | cytosol | 2.1.1.35 | - | -
ferrochelatase | Fe2+ + Protoporphyrin <=> Heme + 2 H+ | cytosol | - | - | -
adenine phosphoribosyltransferase | PPi + AICAR <=> PRPP + C04051 | cytosol | 2.4.2.7 | - | -
3-Hydroxybutyryl-CoA-hydratase | H2O + Crotonyl-CoA <=> 3-Hydroxybutyryl-CoA | cytosol | - | - | -
3-Hydroxybutyryl-CoA-reductase | NAD + 3-Hydroxybutyryl-CoA <=> NADH + H+ + Acetoacetyl-CoA | cytosol | - | - | -
ferredoxin-NADP reductase | NADP + H+ + ferrodoxin (reduced form 4:2) <=> NADPH + ferrodoxin (oxidized form 4:2) | cytosol | 1.18.1.2 | - | -
proline oxidase | L-Proline + Ubiquinone-8 => H+ + 1-Pyrroline-5-carboxylate + Ubiquinol-8 | cytosol | 1.5.1.2 | - | -
Peptidoglycan subunit synthesis | 2 Undecaprenyl-diphospho-N-acetylmuramoyl--N-acetylglucosamine-L-ala-D-glu-meso-2-6-diaminopimeloyl-D-ala-D-ala => 2 H+ + 2 Bactoprenyl diphosphate + two linked disacharide pentapeptide murein units (uncrosslinked, middle of chain) | cytosol | - | - | -
[enzyme]-S-sulfanylcysteine:tRNA-uridine sulfurtransferase(ATP-hydrolysing) | ATP + tRNA uridine + C15812 <=> PPi + AMP + C15811 + tRNA containing s2U | cytosol | 2.8.1.4 | - | -
AMP,sulfite:(acceptor) oxidoreductase | AMP + Cytochrome c3+ + Selenite => 2 H+ + Cytochrome c2+ + Adenylylselenate | cytosol | 1.8.99.2 | - | -
AMP,sulfite:(acceptor) oxidoreductase | 2 Cytochrome c2+ + Adenylylselenate => AMP + 2 Cytochrome c3+ + Selenite | cytosol | 1.8.99.2 | - | -